Lelliottia_amnigena_S22_bc22__testmultiplegenomes_RAST_fbamodel_SEED_model (TheMEMOLab/SalmonMicrobialGenomeAtlas_SMGA): Starch and sucrose metabolism
Organism: Lelliottia amnigena
14 reactions and 15 genes.
The model file names no subsystems; reactions are grouped by the subsystem or pathway that their identifiers have in BiGG, VMH, KEGG or MetaCyc, so a group may be only a fragment of its pathway.

- ATP + Glucose-1-phosphate → PPi + ADPglucose in the cytosol_0. ATP alpha D glucose 1 phosphate adenylyltransferase (EC 2.7.7.27), encoded by Lelliottia_amnigena_S22_bc22__testmultiplegenomes.RAST.CDS.2723.
- H2O + Trehalose 6-phosphate → Phosphate + TRHL in the cytosol_0. Trehalose-6-phosphate phosphohydrolase (EC 3.1.3.12), encoded by Lelliottia_amnigena_S22_bc22__testmultiplegenomes.RAST.CDS.4341.
- H2O + TRHL ⇌ 2 D-Glucose in the cytosol_0. alpha,alpha-Trehalose glucohydrolase (EC 3.2.1.28), encoded by Lelliottia_amnigena_S22_bc22__testmultiplegenomes.RAST.CDS.2647 or (Lelliottia_amnigena_S22_bc22__testmultiplegenomes.RAST.CDS.4471 or Lelliottia_amnigena_S22_bc22__testmultiplegenomes.RAST.CDS.2647).
- Maltose + Maltotetraose ⇌ D-Glucose + Maltopentaose in the cytosol_0. Amylomaltase (maltotetraose) (EC 2.4.1.25, 2.4.1.8, 3.2.1.20), encoded by Lelliottia_amnigena_S22_bc22__testmultiplegenomes.RAST.CDS.2733.
- Phosphate + Maltose ⇌ D-Glucose + beta-D-Glucose 1-phosphate in the cytosol_0. Maltose phosphate 1 beta D glucosyltransferase (EC 2.4.1.8), encoded by Lelliottia_amnigena_S22_bc22__testmultiplegenomes.RAST.CDS.2725.
- Maltose + Maltopentaose ⇌ D-Glucose + Maltohexaose in the cytosol_0. Amylomaltase (maltopentaose) (EC 2.4.1.25, 2.4.1.8, 3.2.1.20), encoded by Lelliottia_amnigena_S22_bc22__testmultiplegenomes.RAST.CDS.2733.
- H2O + Trehalose 6-phosphate ⇌ D-Glucose + D-glucose-6-phosphate in the cytosol_0. alpha,alpha-Trehalose-6-phosphate phosphoglucohydrolase (EC 3.2.1.122, 3.2.1.93), encoded by Lelliottia_amnigena_S22_bc22__testmultiplegenomes.RAST.CDS.1854.
- Maltose + Amylotriose ⇌ D-Glucose + Maltotetraose in the cytosol_0. Amylomaltase (maltotriose) (EC 2.4.1.25, 2.4.1.8, 3.2.1.20), encoded by Lelliottia_amnigena_S22_bc22__testmultiplegenomes.RAST.CDS.2733.
- H2O + Amylotriose ⇌ D-Glucose + Maltose in the cytosol_0. Maltodextrin glucosidase (maltotriose) (EC 2.4.1.8, 3.2.1.20), encoded by Lelliottia_amnigena_S22_bc22__testmultiplegenomes.RAST.CDS.1400.
- H2O + Maltose → 2 D-Glucose in the cytosol_0. maltose glucohydrolase (EC 3.2.1.20), encoded by Lelliottia_amnigena_S22_bc22__testmultiplegenomes.RAST.CDS.1400 or Lelliottia_amnigena_S22_bc22__testmultiplegenomes.RAST.CDS.944.
- H2O + 6-Phosphosucrose ⇌ D-glucose-6-phosphate + D-Fructose in the cytosol_0. Sucrose 6-phosphate fructohydrolase (EC 3.2.1.26), encoded by Lelliottia_amnigena_S22_bc22__testmultiplegenomes.RAST.CDS.4872.
- beta-D-Glucose 6-phosphate → beta-D-Glucose 1-phosphate in the cytosol_0. beta-D-Glucose 1-phosphate 1,6-phosphomutase (EC 5.4.2.6), encoded by Lelliottia_amnigena_S22_bc22__testmultiplegenomes.RAST.CDS.4696.
- H2O + maltose-6-phosphate → D-Glucose + D-glucose-6-phosphate in the cytosol_0. Maltose-6'-phosphate 6-phosphoglucohydrolase (EC 3.2.1.122), encoded by Lelliottia_amnigena_S22_bc22__testmultiplegenomes.RAST.CDS.3704 or Lelliottia_amnigena_S22_bc22__testmultiplegenomes.RAST.CDS.2336.
- H2O + CELB → 2 D-Glucose in the cytosol_0. cellobiose glucohydrolase (EC 3.2.1.21, 3.2.1.74), encoded by Lelliottia_amnigena_S22_bc22__testmultiplegenomes.RAST.CDS.3999 or Lelliottia_amnigena_S22_bc22__testmultiplegenomes.RAST.CDS.3350.

Genes: Lelliottia_amnigena_S22_bc22__testmultiplegenomes.RAST.CDS.1400, Lelliottia_amnigena_S22_bc22__testmultiplegenomes.RAST.CDS.944, Lelliottia_amnigena_S22_bc22__testmultiplegenomes.RAST.CDS.2733, Lelliottia_amnigena_S22_bc22__testmultiplegenomes.RAST.CDS.2723, Lelliottia_amnigena_S22_bc22__testmultiplegenomes.RAST.CDS.2725, Lelliottia_amnigena_S22_bc22__testmultiplegenomes.RAST.CDS.4341, Lelliottia_amnigena_S22_bc22__testmultiplegenomes.RAST.CDS.4696, Lelliottia_amnigena_S22_bc22__testmultiplegenomes.RAST.CDS.1854, Lelliottia_amnigena_S22_bc22__testmultiplegenomes.RAST.CDS.4872, Lelliottia_amnigena_S22_bc22__testmultiplegenomes.RAST.CDS.3704, Lelliottia_amnigena_S22_bc22__testmultiplegenomes.RAST.CDS.2336, Lelliottia_amnigena_S22_bc22__testmultiplegenomes.RAST.CDS.3999, Lelliottia_amnigena_S22_bc22__testmultiplegenomes.RAST.CDS.3350, Lelliottia_amnigena_S22_bc22__testmultiplegenomes.RAST.CDS.2647, Lelliottia_amnigena_S22_bc22__testmultiplegenomes.RAST.CDS.4471